Pathway: beta-Alanine metabolism - Sphingobium yanoikuyae
KEGG pathway sya00410
Organism: Sphingobium yanoikuyae (Prokaryotes > Bacteria > Alphaproteobacteria > Sphingobium)
The steps and any description are KEGG's general ones. This genome's genes are matched to them by orthology.
Class: Metabolism > Metabolism of other amino acids

## Reactions
* Propenoyl-CoA <=> 3-Hydroxypropionyl-CoA. 3-Hydroxypropionyl-CoA <=> Propenoyl-CoA + H2O (R03045, EC 4.2.1.17). Catalysed by enoyl-CoA hydratase: A6768_04575; 3-hydroxyacyl-CoA dehydrogenase / enoyl-CoA hydratase / 3-hydroxybutyryl-CoA epimerase: A6768_04540, A6768_22690.
* 3-Oxopropanoate => Acetyl-CoA. 3-Oxopropanoate + CoA + NAD+ <=> Acetyl-CoA + CO2 + NADH + H+ (R00705, EC 1.2.1.18, 1.2.1.27). Catalysed by malonate-semialdehyde dehydrogenase (acetylating) / methylmalonate-semialdehyde dehydrogenase: mmsA (A6768_17545), mmsA (A6768_20780).
* 3-Oxopropanoate => Acetyl-CoA. 3-Oxopropanoate + CoA + NADP+ <=> Acetyl-CoA + CO2 + NADPH + H+ (R00706, EC 1.2.1.18). Catalysed by malonate-semialdehyde dehydrogenase (acetylating) / methylmalonate-semialdehyde dehydrogenase: mmsA.
* beta-Alanine => Pantothenate. ATP + (R)-Pantoate + beta-Alanine <=> AMP + Diphosphate + Pantothenate (R02473, EC 6.3.2.1). Catalysed by pantoate--beta-alanine ligase: A6768_21270.
* 3-Aminopropanal => beta-Alanine. 3-Aminopropanal + NAD+ + H2O <=> beta-Alanine + NADH + H+ (R00904, EC 1.2.1.3). Catalysed by aldehyde dehydrogenase (NAD+): A6768_05950, A6768_10925, A6768_12235, A6768_20465, A6768_20620.
* 4-Aminobutyraldehyde => 4-Aminobutanoate. 4-Aminobutyraldehyde + NAD+ + H2O <=> 4-Aminobutanoate + NADH + H+ (R02549, EC 1.2.1.3). Catalysed by aldehyde dehydrogenase (NAD+): A6768_05950, A6768_10925, A6768_12235, A6768_20465, A6768_20620.
